Porphyrin metabolism - Haemophilus aegyptius
KEGG pathway haeg00860
Organism: Haemophilus aegyptius (Prokaryotes > Bacteria > other Gammaproteobacteria > Haemophilus)
Genes are placed on KEGG's reference pathway by orthology. The organism may not use every step.
Class: Metabolism > Metabolism of cofactors and vitamins

[Reactions]
* Uroporphyrinogen III => Precorrin 2. 2 S-Adenosyl-L-methionine + Uroporphyrinogen III <=> 2 S-Adenosyl-L-homocysteine + Precorrin 2 (R03194, EC 2.1.1.107). Catalysed by uroporphyrin-III C-methyltransferase: hemX (NCTC8502_00363).
* L-Glutamate => L-Glutamyl-tRNA(Glu). tRNA(Glu) + L-Glutamate + ATP <=> L-Glutamyl-tRNA(Glu) + Diphosphate + AMP (R05578, EC 6.1.1.17). Catalysed by glutamyl-tRNA synthetase: gltX (NCTC8502_00950).
* Protoporphyrin => Heme. Protoporphyrin + Fe2+ <=> Heme + 2 H+ (R00310, EC 4.98.1.1). Catalysed by protoporphyrin/coproporphyrin ferrochelatase: hemH_1 (NCTC8502_01289).
* Coproporphyrin III => Fe-coproporphyrin III. Fe-coproporphyrin III + 2 H+ <=> Coproporphyrin III + Fe2+ (R11329, EC 4.99.1.9). Catalysed by protoporphyrin/coproporphyrin ferrochelatase: hemH_1.
* Heme => Biliverdin-IX-delta + Fe2+. Heme + 3 Reduced acceptor + 3 Oxygen <=> Biliverdin-IX-delta + CO + Fe2+ + 3 Acceptor + 3 H2O (R11816, EC 1.14.99.58). Catalysed by heme oxygenase (biliverdin-IX-beta and delta-forming): NCTC8502_00151.
* Heme => Biliverdin-IX-beta + Fe2+. Heme + 3 Reduced acceptor + 3 Oxygen <=> Biliverdin-IX-beta + CO + Fe2+ + 3 Acceptor + 3 H2O (R11817, EC 1.14.99.58). Catalysed by heme oxygenase (biliverdin-IX-beta and delta-forming): NCTC8502_00151.
